Organism: Elaeis guineensis
Source: MapMan bin assignment (PLAZA 5.0)

4-hydroxyphenylpyruvate dioxygenase (1):
p5.00_sc01583_p0001

Homogentisate phytyltransferase (2):
p5.00_sc00004_p0132, p5.00_sc00020_p0078

MPBQ-methyltransferase (2):
p5.00_sc00072_p0018, p5.00_sc00072_p0019

Cyclase (1):
p5.00_sc00001_p0426

Methyltransferase (1):
p5.00_sc00311_p0003

Phytol kinase (2):
p5.00_sc00335_p0013, p5.00_sc02389_p0001

Phytyl-phosphate kinase (1):
p5.00_sc00059_p0096

MapMan bin: Redox homeostasis > tocopherol biosynthesis
Identifier: 10.6
Parent bin: Redox homeostasis
Child terms with annotated genes: Redox homeostasis > tocopherol biosynthesis > 4-hydroxyphenylpyruvate dioxygenase (HPPD) (1); Redox homeostasis > tocopherol biosynthesis > homogentisate phytyltransferase (VTE2/HPT) (2); Redox homeostasis > tocopherol biosynthesis > MPBQ-methyltransferase (VTE3) (2); Redox homeostasis > tocopherol biosynthesis > tocopherol cyclase (VTE1/TC) (1); Redox homeostasis > tocopherol biosynthesis > gamma-tocopherol methyltransferase (VTE4/TMT) (1); Redox homeostasis > tocopherol biosynthesis > phytol kinase (VTE5) (2); Redox homeostasis > tocopherol biosynthesis > phytyl-phosphate kinase (VTE6) (1)
